Organism: Aurantiacibacter xanthus. Proteins placed by automatic annotation (unreviewed entries).

Sub-pathway: chorismate from D-erythrose 4-phosphate and phosphoenolpyruvate
Step 2 of 7: 3-dehydroquinate synthase (EC 4.2.3.4). Genes: aroB (D2V17_16200, A0A3A1P516)
  7-phospho-2-dehydro-3-deoxy-D-arabino-heptonate = 3-dehydroquinate + phosphate [RHEA:21968]
Step 3 of 7: 3-dehydroquinate dehydratase (EC 4.2.1.10). Genes: aroQ (D2V17_05060, A0A3A1PB61)
  3-dehydroquinate = 3-dehydroshikimate + H2O [RHEA:21096]
Step 4 of 7: shikimate dehydrogenase (NADP(+)) (EC 1.1.1.25). Genes: aroE (D2V17_01770, A0A3A1PFD6)
  shikimate + NADP(+) = 3-dehydroshikimate + NADPH + H(+) [RHEA:17737]
Step 5 of 7: shikimate kinase (EC 2.7.1.71). Genes: aroK (D2V17_16195, A0A3A1P5T2)
  shikimate + ATP = 3-phosphoshikimate + ADP + H(+) [RHEA:13121]
Step 6 of 7: 3-phosphoshikimate 1-carboxyvinyltransferase (EC 2.5.1.19). Genes: aroA (D2V17_06835, A0A3A1P9K9)
  3-phosphoshikimate + phosphoenolpyruvate = 5-O-(1-carboxyvinyl)-3-phosphoshikimate + phosphate [RHEA:21256]

Not placed at a step:
Other members. Genes: D2V17_09655 (A0A3A1P5R4), aroC (D2V17_04460, A0A3A1PAE7)

Pathway: chorismate biosynthesis (metabolic intermediate biosynthesis) in Aurantiacibacter xanthus.
